1-deoxy-D-xylulose 5-phosphate biosynthesis in Helicobacter pullorum MIT 98-5489

Class: Metabolic intermediate biosynthesis. Proteins placed by automatic annotation (unreviewed entries).

Sub-pathway: 1-deoxy-D-xylulose 5-phosphate from D-glyceraldehyde 3-phosphate and pyruvate
Step 1 of 1: 1-deoxy-D-xylulose-5-phosphate synthase (EC 2.2.1.7). Genes: dxs (HPMG_00176, C5EXU9)
  D-glyceraldehyde 3-phosphate + pyruvate + H(+) = 1-deoxy-D-xylulose 5-phosphate + CO2 [RHEA:12605]
